# Hoxb7
Organism: Mus musculus (translated from human by orthology)
Identifier: P09024
Protein name: Homeobox protein Hox-B7

Regulation collected from pathway and interaction resources:
1. Csnk2a1 (Casein kinase II subunit alpha) inhibits Hoxb7 [HPRD, PhosphoPoint, PhosphoSite, SIGNOR, iPTMnet, phosphoELM; PMID 11290787]
2. Csnk2a2 (Casein kinase II subunit alpha') acts on Hoxb7 [HPRD, PhosphoPoint, PhosphoSite, phosphoELM; PMID 11290787]
3. Usf1 (Upstream stimulatory factor 1) induces transcription of Hoxb7 [ENCODE-proximal, ExTRI, HOCOMOCO, JASPAR, NTNU.Curated, RegNetwork, TRED, TRRUST, DoRothEA confidence A; PMID 12697323, 1677811]
4. Ar (Androgen receptor) regulates transcription of Hoxb7 [HTRIdb; PMID 20610535]
5. Nfya (Nuclear transcription factor Y subunit alpha) induces transcription of Hoxb7 [TRRUST, DoRothEA confidence D; PMID 12697323]
6. Nfyb (Nuclear transcription factor Y subunit beta) induces transcription of Hoxb7 [TRRUST, DoRothEA confidence D; PMID 12697323]
7. Nfyc (Nuclear transcription factor Y subunit gamma) induces transcription of Hoxb7 [TRRUST, DoRothEA confidence D; PMID 12697323]
8. Pbx1 (Pre-B-cell leukemia transcription factor 1) induces transcription of Hoxb7 [Pavlidis2021; PMID 16862184]
9. Sp1 induces transcription of Hoxb7 [RegNetwork, TRED, TRRUST, DoRothEA confidence A; PMID 12697323]
10. Sp3 (Transcription factor Sp3) induces transcription of Hoxb7 [RegNetwork, TRED, TRRUST, DoRothEA confidence A; PMID 12697323]
11. Yy1 (Transcriptional repressor protein YY1) induces transcription of Hoxb7 [TRRUST, DoRothEA confidence D; PMID 12697323]
12. Phosphorylation at Ser132 by Csnk2a1 [PhosphoSite]
13. Phosphorylation at Ser133 by Csnk2a2 [HPRD, KEA, PhosphoSite, SIGNOR, phosphoELM; PMID 11290787]; Csnk2a1 [HPRD, KEA, PhosphoSite, SIGNOR, phosphoELM; PMID 11290787]
14. Phosphorylation at Thr203 by Csnk2a1 [PhosphoSite]
15. Phosphorylation at Thr204 by Csnk2a2 [HPRD, KEA, PhosphoSite, SIGNOR, phosphoELM; PMID 11290787]; Csnk2a1 [HPRD, KEA, PhosphoSite, SIGNOR, phosphoELM; PMID 11290787]
16. Binding partners, no direction known: Clk3 [HuRI, IntAct; PMID 25416956, 32296183]; Crebbp [HINT, HPRD; PMID 10435624, 11585930]; Pbx1 [InnateDB, Lit-BM-17, SPIKE; PMID 7729685]; Xrcc5 [IntAct, SPIKE; PMID 17308091]